UMP biosynthesis via salvage pathway in Streptomyces agglomeratus

Class: Pyrimidine metabolism. Proteins placed by automatic annotation (unreviewed entries).

Sub-pathway: UMP from uracil
Step 1 of 1: uracil phosphoribosyltransferase (EC 2.4.2.9). Genes: upp (AS594_18215, A0A1E5P9K2)
  UMP + diphosphate = 5-phospho-alpha-D-ribose 1-diphosphate + uracil [RHEA:13017]
